Hypusinylation

Organism: Plasmodium falciparum
Source: Reactome R-PFA-204626; GO: peptidyl-hypusine biosynthetic process (GO:0008612)

Inferred computationally, by protein orthology, from the curated human pathway; names of forms and residue numbers follow that pathway's proteins.

Parent pathway: Gamma carboxylation, hypusinylation, hydroxylation, and arylsulfatase activation

PMID: 16452303

Steps, following the curated links (steps without a link are placed after those that make their inputs):

1. EIF5A + spermidine <=> EIF5A(Dhp) + 1,3-diaminopropane
NAD + EIF5A + SPM => H+ + EIF5A(Dhp) + NADH + 1,3-diaminopropane
Compartment: cytosol
Catalyst: DHPS tetramer, deoxyhypusine synthase activity (EC 2.5.1.46)
Where:
  EIF5A = any of EIF5A (PF3D7_1204300), EIF5A2 (PF3D7_1204300)
  SPM = spermidine(3+)
  EIF5A(Dhp) = any of Dhp-K50-EIF5A (PF3D7_1204300), Dhp-K50-EIF5A2 (PF3D7_1204300)
  Dhp-K50-EIF5A (PF3D7_1204300): with L-deoxyhypusine at 50
  Dhp-K50-EIF5A2 (PF3D7_1204300): with L-deoxyhypusine at 50
  1,3-diaminopropane = trimethylenediamine
  DHPS tetramer = complex of 4 DHPS (PF3D7_1412600)
PMID: 16452303, 14622290, 7673224, 9188485
Leads to: step 2

2. EIF5A(Dhp) + O2 => EIF5A(Hyp)
H+ + EIF5A(Dhp) + NADH + O2 => NAD + EIF5A(Hyp) + H2O
Compartment: cytosol
Catalyst: DOHH:Fe++, deoxyhypusine monooxygenase activity (EC 1.14.99.29)
Where:
  EIF5A(Hyp) = any of Hyp-K50-EIF5A2 (PF3D7_1204300), Hyp-K50-EIF5A (PF3D7_1204300)
  Hyp-K50-EIF5A2 (PF3D7_1204300): with hypusine at 50
  Hyp-K50-EIF5A (PF3D7_1204300): with hypusine at 50
  DOHH:Fe++ = complex of 2 Fe2+, DOHH (PF3D7_1302600)
PMID: 14622290, 17213197, 16533814

3. EIF5A(Dhp) + 1,3-diaminopropane <=> EIF5A + spermidine
H+ + EIF5A(Dhp) + NADH + 1,3-diaminopropane => NAD + EIF5A + SPM
Compartment: cytosol
Catalyst: DHPS tetramer, deoxyhypusine synthase activity (EC 2.5.1.46)
PMID: 16452303, 12788913

Genes (3): PF3D7_1204300, PF3D7_1302600, PF3D7_1412600